Organism: Eubacterium coprostanoligenes. Proteins placed by automatic annotation (unreviewed entries).

Sub-pathway: L-isoleucine from 2-oxobutanoate
Step 1 of 4: acetolactate synthase (EC 2.2.1.6). Genes: SAMN02745114_01239 (A0A1T4MF76), SAMN02745114_01240 (A0A1T4MFZ6)
  2 pyruvate + H(+) = (2S)-2-acetolactate + CO2 [RHEA:25249]
Step 2 of 4: ketol-acid reductoisomerase (NADP(+)) (EC 1.1.1.86); ketol-acid reductoisomerase [NAD(P)(+)] (EC 1.1.1.383). Genes: ilvC (SAMN02745114_00861, A0A1T4LDT8)
  (2R)-2,3-dihydroxy-3-methylbutanoate + NADP(+) = (2S)-2-acetolactate + NADPH + H(+) [RHEA:22068]
  (2R,3R)-2,3-dihydroxy-3-methylpentanoate + NADP(+) = (S)-2-ethyl-2-hydroxy-3-oxobutanoate + NADPH + H(+) [RHEA:13493]
Step 3 of 4: dihydroxy-acid dehydratase (EC 4.2.1.9). Genes: ilvD (SAMN02745114_00744, A0A1T4L3Y3)
  (2R)-2,3-dihydroxy-3-methylbutanoate = 3-methyl-2-oxobutanoate + H2O [RHEA:24809]
  (2R,3R)-2,3-dihydroxy-3-methylpentanoate = (S)-3-methyl-2-oxopentanoate + H2O [RHEA:27694]
Step 4 of 4: branched-chain-amino-acid transaminase (EC 2.6.1.42). Genes: SAMN02745114_00140 (A0A1T4JVF1)
  L-leucine + 2-oxoglutarate = 4-methyl-2-oxopentanoate + L-glutamate [RHEA:18321]
  L-isoleucine + 2-oxoglutarate = (S)-3-methyl-2-oxopentanoate + L-glutamate [RHEA:24801]
  L-valine + 2-oxoglutarate = 3-methyl-2-oxobutanoate + L-glutamate [RHEA:24813]

Pathway: L-isoleucine biosynthesis (amino-acid biosynthesis) in Eubacterium coprostanoligenes.
